D-Glutamine and D-glutamate metabolism in Pyrenophora teres f. teres (strain 0-1)
Subsystem of Path2Models BMID000000141930, a genome-scale metabolic model of Pyrenophora teres f. teres (strain 0-1). It holds 3 reactions and 5 genes.
The model assigns no subsystems; reactions are grouped by the KEGG pathway of their KEGG reaction, so a group may be only a fragment of its pathway. Arrows are two-way because the pipeline did not curate directions.

1. L-Glutamine amidohydrolase (MNXR32746_i), EC 1.4.1.13, 1.4.7.1, 3.5.1.2, 3.5.1.38, 4.3.3.6, 6.3.5.4, 6.3.5.5
   H2O + L-glutamine zwitterion <=> NH4(+) + L-glutamate  (intracellular)
   Genes: PTT_01993 or PTT_08242

2. L-glutamate:NAD+ oxidoreductase (deaminating) (MNXR32818_i), EC 1.4.1.2, 1.4.1.3, 1.4.1.4
   H2O + NAD(+) + L-glutamate <=> H(+) + NADH(2-) + NH4(+) + 2-oxoglutarate  (intracellular)
   Genes: PTT_07243 or PTT_11088 or PTT_08692

3. L-Glutamate:NADP+ oxidoreductase (deaminating) (MNXR33333_i), EC 1.4.1.13, 1.4.1.2, 1.4.1.3, 1.4.1.4
   H2O + NADP(+) + L-glutamate <=> H(+) + NH4(+) + 2-oxoglutarate + NADPH  (intracellular)
   Genes: PTT_11088 or PTT_07243 or PTT_08692

Genes: PTT_07243, PTT_11088, PTT_08692, PTT_01993, PTT_08242